central precocious puberty 1
Mus musculus, Rat Genome Database disease ontology annotations

A central precocious puberty that has material basis in heterozygous mutation in the KISS1R gene on chromosome 19p13.

Identifier: DOID:0112310
Synonyms: CPPB1
Parent terms: is a autosomal dominant disease; is a central precocious puberty
Evidence codes: ISO sequence orthology

Genes annotated directly (1):
- Kiss1r (KISS1 receptor): ISO from OMIM; ISO from ClinVar PMID:14573733
